Gluconeogenesis in Thermosipho melanesiensis BI429

Class: Carbohydrate biosynthesis. Proteins placed by automatic annotation (unreviewed entries).

Member: glucose-6-phosphate isomerase (EC 5.3.1.9). Genes: pgi (Tmel_1843, A6LP27)
  alpha-D-glucose 6-phosphate = beta-D-fructose 6-phosphate [RHEA:11816]
Member: triose-phosphate isomerase (EC 5.3.1.1). Genes: tpiA (Tmel_1264, A6LMG2)
  D-glyceraldehyde 3-phosphate = dihydroxyacetone phosphate [RHEA:18585]
Member: phosphoenolpyruvate carboxykinase (ATP) (EC 4.1.1.49). Genes: Tmel_1237 (A6LMD9)
  oxaloacetate + ATP = phosphoenolpyruvate + ADP + CO2 [RHEA:18617]
